Phosphatidylglycerol biosynthesis in Enterococcus casseliflavus EC20

Class: Phospholipid metabolism. Proteins placed by automatic annotation (unreviewed entries).

Sub-pathway: phosphatidylglycerol from CDP-diacylglycerol
Step 1 of 2: CDP-diacylglycerol--glycerol-3-phosphate 1-phosphatidyltransferase (EC 2.7.8.5). Genes: ECBG_01186 (C9A8V6)
  a CDP-1,2-diacyl-sn-glycerol + sn-glycerol 3-phosphate = a 1,2-diacyl-sn-glycero-3-phospho-(1'-sn-glycero-3'-phosphate) + CMP + H(+) [RHEA:12593]
